L-threonine biosynthesis in Mycobacterium scrofulaceum

Class: Amino-acid biosynthesis. Proteins placed by automatic annotation (unreviewed entries).

Sub-pathway: L-threonine from L-aspartate
Step 1 of 5: aspartate kinase (EC 2.7.2.4). Genes: BST44_08000 (A0A1X0KH83)
  L-aspartate + ATP = 4-phospho-L-aspartate + ADP [RHEA:23776]
Step 2 of 5: aspartate-semialdehyde dehydrogenase (EC 1.2.1.11). Genes: asd (BST44_08005, A0A1X0KI41)
  L-aspartate 4-semialdehyde + phosphate + NADP(+) = 4-phospho-L-aspartate + NADPH + H(+) [RHEA:24284]
Step 3 of 5: homoserine dehydrogenase (EC 1.1.1.3). Genes: BST44_01820 (A0A1X0KLZ0)
  L-homoserine + NAD(+) = L-aspartate 4-semialdehyde + NADH + H(+) [RHEA:15757]
  L-homoserine + NADP(+) = L-aspartate 4-semialdehyde + NADPH + H(+) [RHEA:15761]
Step 4 of 5: homoserine kinase (EC 2.7.1.39). Genes: thrB (BST44_01810, A0A1X0KMG6)
  L-homoserine + ATP = O-phospho-L-homoserine + ADP + H(+) [RHEA:13985]
Step 5 of 5: threonine synthase (EC 4.2.3.1). Genes: BST44_01815 (A0A1X0KM13)
  O-phospho-L-homoserine + H2O = L-threonine + phosphate [RHEA:10840]
